EMBL GEMs Streptomyces azureus ATCC 14921: Starch and sucrose metabolism
Organism: Streptomyces azureus ATCC 14921
4 reactions and 5 genes.
The model file names no subsystems; reactions are grouped by the subsystem or pathway that their identifiers have in BiGG, VMH, KEGG or MetaCyc, so a group may be only a fragment of its pathway.

1. Beta-glucosidase, EC 3.2.1.74
   H2O + Cellobiose → 2 D-Glucose  (cytosol)
   Genes: WP_059420914.1 or WP_059424889.1

2. Maltose 6  phosphate glucosidase, EC 3.2.1.122
   H2O + Maltose 6'-phosphate → D-Glucose 6-phosphate + D-Glucose  (cytosol)
   Genes: WP_059421556.1

3. Alpha glucosidase, EC 3.2.1.20
   H2O + Maltose → 2 D-Glucose  (cytosol)
   Genes: WP_059419593.1

4. Maltose phosphorylase, EC 2.4.1.8
   Maltose + Phosphate → D-Glucose + Beta D Glucose 1 phosphate  (cytosol)
   Genes: WP_059421657.1

Genes: WP_059420914.1, WP_059424889.1, WP_059421556.1, WP_059419593.1, WP_059421657.1